Organism: Cytospora leucostoma. Proteins placed by automatic annotation (unreviewed entries).

Other members. Genes: VPNG_05713 (A0A423X026)

Pathway: carnitine biosynthesis (amine and polyamine biosynthesis) in Cytospora leucostoma.
